Pathway: Caprolactam degradation - Nocardia gipuzkoensis
KEGG pathway ngp00930
Organism: Nocardia gipuzkoensis (Prokaryotes > Bacteria > Actinomycetota > Nocardia)
Genes are placed on KEGG's reference pathway by orthology. The organism may not use every step.
Class: Metabolism > Xenobiotics biodegradation and metabolism

Reactions
- Cyclohexanone => epsilon-Caprolactone. Cyclohexanone + Oxygen + NADPH + H+ <=> epsilon-Caprolactone + NADP+ + H2O (R02231, EC 1.14.13.22). Catalysed by cyclohexanone monooxygenase: LTT66_27615.
- epsilon-Caprolactone => 6-Hydroxyhexanoic acid. epsilon-Caprolactone + H2O <=> 6-Hydroxyhexanoic acid (R03751, EC 3.1.1.83). Catalysed by epsilon-lactone hydrolase: LTT66_04385.
- 5-Carboxy-2-pentenoyl-CoA => (3S)-3-Hydroxyadipyl-CoA. 5-Carboxy-2-pentenoyl-CoA + H2O <=> (3S)-3-Hydroxyadipyl-CoA (R06942, EC 4.2.1.17). Catalysed by enoyl-CoA hydratase: LTT66_06245, LTT66_29360, LTT66_24795, LTT66_22290; 3-hydroxyacyl-CoA dehydrogenase / enoyl-CoA hydratase / 3-hydroxybutyryl-CoA epimerase: LTT66_14130.
- (3S)-3-Hydroxyadipyl-CoA => 3-Oxoadipyl-CoA. (3S)-3-Hydroxyadipyl-CoA + NAD+ <=> 3-Oxoadipyl-CoA + NADH + H+ (R06941, EC 1.1.1.35). Catalysed by 3-hydroxyacyl-CoA dehydrogenase / enoyl-CoA hydratase / 3-hydroxybutyryl-CoA epimerase: LTT66_14130.
- Cyclohexane => Cyclohexanol. Cyclohexane + Oxygen + NADH + H+ <=> Cyclohexanol + NAD+ + H2O (R06945, EC 1.14.15.3). Catalysed by alkane 1-monooxygenase: LTT66_00645, LTT66_19785, LTT66_19805.

Compounds on the reference map, across all species
Cyclohexanone; Cyclohexylamine; Cyclohexanol; 2-Hydroxycyclohexan-1-one; N-(6-Aminohexanoyl)-6-aminohexanoate; epsilon-Caprolactone; 3-Oxoadipyl-CoA; 6-Aminohexanoate; Cyclohexylsulfamate; 6-Hydroxyhexan-6-olide; trans-1,2-Cyclohexanediol; 1,8-Diazacyclotetradecane-2,9-dione; Adipate semialdehyde; 6-Hydroxyhexanoic acid; Adipate; Cyclohexane-1,2-dione; epsilon-Caprolactam; Cyclohexane; N-Cyclohexylformamide; Cyclohexyl isocyanide; cis-1,2-Cyclohexanediol; Adipyl-CoA; 5-Carboxy-2-pentenoyl-CoA; (3S)-3-Hydroxyadipyl-CoA; [N-(6-Aminohexanoyl)]n; 6-Aminohexanoate cyclic oligomer

Related pathways
- Benzoate degradation
